# beta-Alanine metabolism - Bufo gargarizans (Asiatic toad)
KEGG pathway bgar00410
Organism: Bufo gargarizans (Asiatic toad) (Eukaryotes > Animals > Amphibians > Anura)
Projected from a reference pathway through KEGG orthologs, so not all of it need apply to this organism.
Class: Metabolism > Metabolism of other amino acids

[Pyrimidine degradation, uracil => beta-alanine, thymine => 3-aminoisobutanoate (module M00046, complete in this genome)]
Step 1: Uracil <=> 5,6-Dihydrouracil. 5,6-Dihydrouracil + NADP+ <=> Uracil + NADPH + H+ (R00978, EC 1.3.1.2). Catalysed by dihydropyrimidine dehydrogenase (NADP+): DPYD (122944045).
Step 2: 5,6-Dihydrouracil <=> 3-Ureidopropionate. 5,6-Dihydrouracil + H2O <=> 3-Ureidopropionate (R02269, EC 3.5.2.2). Catalysed by dihydropyrimidinase: DPYS (122937949).
Step 3: 3-Ureidopropionate <=> beta-Alanine. 3-Ureidopropionate + H2O <=> beta-Alanine + CO2 + Ammonia (R00905, EC 3.5.1.6). Catalysed by beta-ureidopropionase: UPB1 (122924424).
Step 4: New starting compound: Thymine => (R)-5,6-Dihydrothymine. (R)-5,6-Dihydrothymine + NADP+ <=> Thymine + NADPH + H+ (R01415, EC 1.3.1.2). Catalysed by dihydropyrimidine dehydrogenase (NADP+): DPYD.
Step 5: (R)-5,6-Dihydrothymine => (R)-3-Ureidoisobutyrate. (R)-5,6-Dihydrothymine + H2O <=> (R)-3-Ureidoisobutyrate (R03055, EC 3.5.2.2). Catalysed by dihydropyrimidinase: DPYS.
Step 6: (R)-3-Ureidoisobutyrate => (R)-3-Amino-2-methylpropanoate. (R)-3-Ureidoisobutyrate + H2O <=> (R)-3-Amino-2-methylpropanoate + CO2 + Ammonia (R04666, EC 3.5.1.6). Catalysed by beta-ureidopropionase: UPB1.

[Malonate semialdehyde pathway, propanoyl-CoA => acetyl-CoA (module M00013, partly present)]
Step 1: Propanoyl-CoA <=> Propenoyl-CoA. Electron-transferring flavoprotein + Propanoyl-CoA <=> Reduced electron-transferring flavoprotein + Propenoyl-CoA (R04432, EC 1.3.8.1). Catalysed by butyryl-CoA dehydrogenase: ACADS (122924401). Alternatively: Propanoyl-CoA + Oxygen <=> Propenoyl-CoA + Hydrogen peroxide (R12356, EC 1.3.3.6). Catalysed by acyl-CoA oxidase: ACOX3 (122939670), ACOX1 (122939833).
Step 2: Propenoyl-CoA <=> 3-Hydroxypropionyl-CoA. 3-Hydroxypropionyl-CoA <=> Propenoyl-CoA + H2O (R03045, EC 4.2.1.17). Catalysed by enoyl-CoA hydratase: 122920496, 122920699; enoyl-CoA hydratase / 3-hydroxyacyl-CoA dehydrogenase / 3,2-trans-enoyl-CoA isomerase: EHHADH (122945387); enoyl-CoA hydratase / long-chain 3-hydroxyacyl-CoA dehydrogenase: HADHA (122933725).
Step 3: 3-Hydroxypropionyl-CoA <=> 3-Hydroxypropanoate. 3-Hydroxypropanoate + CoA <=> 3-Hydroxypropionyl-CoA + H2O (R03158, EC 3.1.2.4). Catalysed by 3-hydroxyisobutyryl-CoA hydrolase: HIBCH (122945835).
Step 4: 3-Hydroxypropanoate <=> 3-Oxopropanoate. Reaction R01608. No gene is listed for this step.
Step 5: 3-Oxopropanoate => Acetyl-CoA. 3-Oxopropanoate + CoA + NAD+ <=> Acetyl-CoA + CO2 + NADH + H+ (R00705, EC 1.2.1.18, 1.2.1.27). Catalysed by malonate-semialdehyde dehydrogenase (acetylating) / methylmalonate-semialdehyde dehydrogenase: ALDH6A1 (122921582). Alternatively: 3-Oxopropanoate + CoA + NADP+ <=> Acetyl-CoA + CO2 + NADPH + H+ (R00706, EC 1.2.1.18). Catalysed by malonate-semialdehyde dehydrogenase (acetylating) / methylmalonate-semialdehyde dehydrogenase: ALDH6A1.

[Further reactions]
  beta-Alanine <=> 3-Oxopropanoate. beta-Alanine + 2-Oxoglutarate <=> 3-Oxopropanoate + L-Glutamate (R00908, EC 2.6.1.19). Catalysed by 4-aminobutyrate aminotransferase / (S)-3-amino-2-methylpropionate transaminase: ABAT (122944399).
  beta-Alanine <=> beta-Alanyl-L-lysine. ATP + L-Lysine + beta-Alanine <=> ADP + Orthophosphate + beta-Alanyl-L-lysine (R00910, EC 6.3.2.11). Catalysed by carnosine synthase: CARNS1 (122940634).
  beta-Alanine => beta-Alanyl-L-arginine. ATP + L-Arginine + beta-Alanine <=> ADP + Orthophosphate + beta-Alanyl-L-arginine (R00912, EC 6.3.2.11). Catalysed by carnosine synthase: CARNS1.
  beta-Alanine => Carnosine. ATP + L-Histidine + beta-Alanine <=> ADP + Orthophosphate + Carnosine (R01164, EC 6.3.2.11). Catalysed by carnosine synthase: CARNS1.
  Carnosine => beta-Alanine + L-Histidine. Carnosine + H2O <=> beta-Alanine + L-Histidine (R01166, EC 3.4.13.18, 3.4.13.20). Catalysed by beta-Ala-His dipeptidase: CNDP1 (122937900); cytosolic nonspecific dipeptidase: 122938492, CNDP2 (122938927).
  beta-Alanine => beta-Alanyl-N(pi)-methyl-L-histidine. ATP + N(pi)-Methyl-L-histidine + beta-Alanine <=> ADP + Orthophosphate + beta-Alanyl-N(pi)-methyl-L-histidine (R03286, EC 6.3.2.11). Catalysed by carnosine synthase: CARNS1.
  beta-Alanyl-N(pi)-methyl-L-histidine => beta-Alanine. beta-Alanyl-N(pi)-methyl-L-histidine + H2O <=> beta-Alanine + N(pi)-Methyl-L-histidine (R03288, EC 3.4.13.20). Catalysed by beta-Ala-His dipeptidase: CNDP1.
  L-Aspartate => beta-Alanine. L-Aspartate <=> beta-Alanine + CO2 (R00489, EC 4.1.1.11, 4.1.1.15). Catalysed by glutamate decarboxylase: 122937880, GAD2 (122939506), GAD1 (122945167); sulfinoalanine decarboxylase / aspartate 1-decarboxylase: CSAD (122931421), GADL1 (122938350).
  Malonyl-CoA => Acetyl-CoA. Malonyl-CoA <=> Acetyl-CoA + CO2 (R00233, EC 4.1.1.9). Catalysed by malonyl-CoA decarboxylase: MLYCD (122920694).
  Spermine => Spermidine + 3-Aminopropanal. Spermine + Oxygen + H2O <=> Spermidine + 3-Aminopropanal + Hydrogen peroxide (R09076, EC 1.5.3.16). Catalysed by spermine oxidase: SMOX (122939267).
  3-Aminopropanal => beta-Alanine. 3-Aminopropanal + NAD+ + H2O <=> beta-Alanine + NADH + H+ (R00904, EC 1.2.1.3, 1.2.1.5). Catalysed by aldehyde dehydrogenase (NAD+): ALDH2 (122924556), ALDH16A1 (122928631), ALDH1B1 (122932010), ALDH3A2 (122932032); aldehyde dehydrogenase (NAD(P)+): 122923199, 122930767; aldehyde dehydrogenase family 9 member A1: ALDH9A1 (122938711); aldehyde dehydrogenase family 7 member A1: ALDH7A1 (122924606).
  4-Aminobutyraldehyde => 4-Aminobutanoate. 4-Aminobutyraldehyde + NAD+ + H2O <=> 4-Aminobutanoate + NADH + H+ (R02549, EC 1.2.1.3). Catalysed by aldehyde dehydrogenase (NAD+): ALDH2, ALDH16A1, ALDH1B1, ALDH3A2; aldehyde dehydrogenase family 9 member A1: ALDH9A1; aldehyde dehydrogenase family 7 member A1: ALDH7A1.
  1,3-Diaminopropane => 3-Aminopropanal. 1,3-Diaminopropane + Oxygen + H2O <=> 3-Aminopropanal + Ammonia + Hydrogen peroxide (R03139, EC 1.4.3.21). Catalysed by primary-amine oxidase: 122940224, 122941193, 122941509.

[Modules complete in this genome]
  Pyrimidine degradation, uracil => beta-alanine, thymine => 3-aminoisobutanoate (M00046)
